Disease: autosomal recessive nonsyndromic deafness 102
Species: Mus musculus
Database: Rat Genome Database disease ontology annotations
Description: An autosomal recessive nonsyndromic deafness that has material basis in mutation in the EPS8 gene on chromosome 12p12.
Identifier: DOID:0110463
Synonyms: autosomal recessive deafness 102; AUTOSOMAL RECESSIVE NONSYNDROMIC HEARING LOSS 102; DFNB102; EPS8-related condition
Parent terms: is a autosomal recessive nonsyndromic deafness
Evidence codes: ISO sequence orthology

Genes annotated directly (1):
- Eps8 (EGFR pathway substrate 8): ISO from OMIM; ISO from ClinVar PMID:24033266
